Pathway: Virion - Adenovirus - Anas platyrhynchos (mallard)
KEGG pathway apla03267
Organism: Anas platyrhynchos (mallard) (Eukaryotes > Animals > Birds > Anseriformes)
Derived from the reference map by orthology, which does not show that the pathway is active here.
Class: Genetic Information Processing > Information processing in viruses

## Genes
- CXADR (101802301): coxsackievirus and adenovirus receptor isoform X2 [K06788]
- CD80 (101796029): T-lymphocyte activation antigen CD80 [K05412]
- CD86 (101794331): T-lymphocyte activation antigen CD86 isoform X1 [K05413]
